L-leucine biosynthesis in Porphyromonas crevioricanis

Class: Amino-acid biosynthesis. Proteins placed by automatic annotation (unreviewed entries).

Sub-pathway: L-leucine from 3-methyl-2-oxobutanoate
Step 4 of 4: branched-chain-amino-acid transaminase (EC 2.6.1.42). Genes: ilvE (NCTC12858_01764, A0A0A2FQE7)
  L-isoleucine + 2-oxoglutarate = (S)-3-methyl-2-oxopentanoate + L-glutamate [RHEA:24801]
  L-valine + 2-oxoglutarate = 3-methyl-2-oxobutanoate + L-glutamate [RHEA:24813]
  L-leucine + 2-oxoglutarate = 4-methyl-2-oxopentanoate + L-glutamate [RHEA:18321]
